# Protein homeostasis > proteolysis > aspartic-type peptidase activities

Organism: Aegilops tauschii
Source: MapMan bin assignment (PLAZA 5.0)

Protein homeostasis > proteolysis > aspartic-type peptidase activities > A1-class protease (Pepsin) (131):
AET3Gv20899600, AET5Gv20563000, AET6Gv20715800, AET7Gv21176800, AET5Gv21209800, AET1Gv20929200, AET3Gv20266800, AET3Gv21057700, AET3Gv20729000, AET5Gv21209700, AET2Gv21249900, AET3Gv20919100, AET7Gv21192300, AET4Gv20215400, AET4Gv20212300, AET7Gv20556800, AET4Gv20150500, AET6Gv20715700, AET7Gv20036600, AET1Gv20202400, AET3Gv20587200, AET7Gv21192000, AET1Gv20110400, AET3Gv20267100, AET5Gv20562500,
AET2Gv20219500, AET2Gv20220000, AET3Gv21040400, AET5Gv20722300, AET7Gv21283500, AET5Gv20201000, AET6Gv20244700, AET7Gv21283800, AET2Gv20618100, AET2Gv20717800, AET7Gv20453200, AET5Gv20769100, AET3Gv20643800, AET1Gv20613100, AET3Gv20529500, AET7Gv20986100, AET7Gv20559700, AET2Gv20260000, AET4Gv20202200, AET5Gv20341800, AET4Gv20202400, AET3Gv20993400, AET7Gv21192100, AET3Gv20559800, AET7Gv20524400,
AET2Gv20219900, AET6Gv20751400, AET3Gv20077200, AET5Gv20880300, AET4Gv20802200, AET3Gv20265900, AET7Gv20971700, AET5Gv20172300, AET7Gv21298400, AET2Gv20465000, AET2Gv20464200, AET4Gv20728400, AET6Gv20917200, AET3Gv20077400, AET4Gv20783800, AET2Gv20717700, AET7Gv21328300, AET7Gv21230000, AET2Gv20223200, AET7Gv21184100, AET4Gv20850500, AET3Gv20680300, AET1Gv20966500, AET3Gv21058600, AET5Gv21047800,
AET1Gv21047800, AET5Gv20609700, AET7Gv20230800, AET2Gv20124900, AET7Gv21166500, AET3Gv21058500, AET7Gv20688800, AET3Gv20192800, AET2Gv20017800, AET7Gv20441100, AET7Gv21166900, AET3Gv20932900, AET2Gv20464500, AET4Gv20534500, AET3Gv20116900, AET6Gv20394100, AET2Gv20336800, AET5Gv20325900, AET3Gv20267200, AET3Gv21147500, AET6Gv20731900, AET6Gv20716200, AET2Gv20382200, AET5Gv21161500, AET4Gv20173400,
AET7Gv21191300, AET7Gv21230200, AET7Gv20924600, AET7Gv20111200, AET3Gv20018000, AET3Gv20813400, AET3Gv21146100, AET2Gv20230100, AET7Gv20113600, AET6Gv20715100, AET3Gv21058300, AET3Gv21040500, AET2Gv21228300, AET6Gv20372800, AET7Gv20036800, AET7Gv20555800, AET3Gv21057800, AET2Gv21228700, AET4Gv20783900, AET2Gv21302500, AET7Gv21339800, AET5Gv21174600, AET4Gv20802000, AET7Gv20556100, AET7Gv20554200,
AET3Gv20265100, AET7Gv20114100, AET7Gv20111700, AET5Gv20702700, AET5Gv20535900, AET7Gv20965200

Identifier: 19.4.3
Parent bin: Protein homeostasis > proteolysis
Child terms with annotated genes: Protein homeostasis > proteolysis > aspartic-type peptidase activities > A1-class protease (Pepsin) (131)
